Organism: Spizaetus tyrannus. Proteins placed by automatic annotation (unreviewed entries).

Member: phosphoenolpyruvate carboxykinase (GTP) (EC 4.1.1.32). Genes: Pck1 (SPITYR_R09488, A0A7L0BSG9)
  oxaloacetate + GTP = phosphoenolpyruvate + GDP + CO2 [RHEA:10388]
  L-seryl-[protein] + GTP = O-phospho-L-seryl-[protein] + GDP + H(+) [RHEA:64020]
Member: fructose-bisphosphatase (EC 3.1.3.11). Genes: Fbp2 (SPITYR_R14734, A0A7L0C3S9), Fbp1 (SPITYR_R14733, A0A7L0C8W6)
  beta-D-fructose 1,6-bisphosphate + H2O = beta-D-fructose 6-phosphate + phosphate [RHEA:11064]
Member: glucose-6-phosphatase (EC 3.1.3.9). Genes: G6pc2 (SPITYR_R08060, A0A7L0BZM0), G6pc (SPITYR_R03320, A0A7L0C0L4)
  D-glucose 6-phosphate + H2O = D-glucose + phosphate [RHEA:16689]
Member: triose-phosphate isomerase (EC 5.3.1.1); methylglyoxal synthase (EC 4.2.3.3). Genes: Tpi1 (SPITYR_R05847, A0A7L0BBM8)
  D-glyceraldehyde 3-phosphate = dihydroxyacetone phosphate [RHEA:18585]
  dihydroxyacetone phosphate = methylglyoxal + phosphate [RHEA:17937]

Pathway: gluconeogenesis (carbohydrate biosynthesis) in Spizaetus tyrannus.
